Photosystem II in Aphanizomenon flos-aquae DEX188

Genome GCA_017346855.1 (Cyanobacteriota); 25 of 26 orthologous groups present.

- PsbA, Photosystem II reaction center D1, PsbA (COG5716): HEQ12_01460 (QSV65756.1, 360 aa), HEQ12_06125 (QSV66572.1, 351 aa), HEQ12_14290 (QSV67967.1, 360 aa), HEQ12_16990 (QSV68436.1, 360 aa), HEQ12_18080 (QSV68623.1, 351 aa)
- PsbB, Photosystem II reaction center chlorophyll a-binding protein CP47, PsbB (COG5717): HEQ12_08570 (QSV66995.1, 508 aa)
- PsbC, Photosystem II reaction center chlorophyll a-binding protein CP43, PsbC (COG5718): HEQ12_18075 (QSV68622.1, 460 aa)
- PsbE, Photosystem II cytochrome b559 alpha subunit, PsbE (COG5720): HEQ12_05875 (QSV66527.1, 82 aa)
- PsbF, Photosystem II cytochrome b559 beta chain, PsbF (COG5721): HEQ12_05880 (QSV66528.1, 45 aa)
- PsbH, Photosystem II reaction center 10 kDa phosphoprotein, PsbH (COG5722): HEQ12_14390 (QSV67985.1, 67 aa)
- PsbI, Photosystem II reaction center protein I, PsbI, oxygen-evolving center (COG5723): HEQ12_00420 (QSV65585.1, 38 aa)
- PsbJ, Photosystem II reaction center protein J, PsbJ (COG5724): HEQ12_05890 (QSV66529.1, 39 aa)
- PsbK, Photosystem II reaction center protein K, PsbK (COG5725): HEQ12_02040 (QSV65861.1, 45 aa)
- PsbL, Photosystem II reaction center protein L, PsbL (COG5726): HEQ12_05885 (QSV69119.1, 40 aa)
- PsbM, Photosystem II reaction center protein M, PsbM (COG5727): HEQ12_02030 (QSV65859.1, 34 aa)
- PsbN, Photosystem II reaction center protein N, PsbN (COG5728): HEQ12_14405 (QSV67988.1, 45 aa)
- PsbO, Photosystem II reaction center Mn-stabilizing protein, PsbO (COG5729): HEQ12_05920 (QSV66535.1, 276 aa)
- PsbP, Photosystem II reaction center protein P, PsbP (COG5730): HEQ12_00135 (QSV65538.1, 181 aa)
- PsbT, Photosystem II reaction center protein T, PsbT/Ycf8 (COG5731): HEQ12_08565 (QSV66994.1, 34 aa)
- PsbW, Photosystem II reaction center protein W, PsbW/Psb28/Ycf79 (COG5732): HEQ12_10020 (QSV69183.1, 111 aa)
- PsbX, Photosystem II reaction center protein X, PsbX (COG5733): HEQ12_17105 (QSV68457.1, 39 aa)
- PsbY, Photosystem II reaction center protein Y, PsbY (COG5734): HEQ12_15585 (QSV68195.1, 41 aa)
- PsbZ, Photosystem II reaction center protein Z, PsbZ/Ycf9 (COG5735): HEQ12_17655 (QSV68548.1, 62 aa)
- Psb27, Photosystem II reaction center 11 kD protein, Psb27 (COG5736): HEQ12_13680 (QSV67861.1, 132 aa)
- PsbU, Photosystem II 12 kDa extrinsic protein PsbU (COG5737): HEQ12_03865 (QSV66170.1, 142 aa)
- PsbV, Photosystem II cytochrome c550, PsbV (COG5738): HEQ12_00500 (QSV65600.1, 163 aa)
- PsbQ, Photosystem II oxygen-evolving enhancer PsbQ/CyanoQ (COG5739): HEQ12_16290 (QSV68314.1, 150 aa)
- THF1, Photosystem II biogenesis protein Psb29 (thylakoid formation protein THF1) (COG5740): HEQ12_04045 (QSV66203.1, 223 aa)
- Ycf12, Photosystem II subunit Psb30 (=Ycf12) (COG5741): HEQ12_19120 (QSV68796.1, 39 aa)
Not found in this genome: PsbD (COG5719)
